(R)-pantothenate biosynthesis in Mesotoga infera

Class: Cofactor biosynthesis. Proteins placed by automatic annotation (unreviewed entries).

Sub-pathway: (R)-pantoate from 3-methyl-2-oxobutanoate
Step 1 of 2: 3-methyl-2-oxobutanoate hydroxymethyltransferase (EC 2.1.2.11). Genes: panB (MESINF_1754, A0A7Z7LFK6)
  (6R)-5,10-methylene-5,6,7,8-tetrahydrofolate + 3-methyl-2-oxobutanoate + H2O = 2-dehydropantoate + (6S)-5,6,7,8-tetrahydrofolate [RHEA:11824]
